CTP biosynthesis via de novo pathway in Prevotella multiformis DSM 16608

Class: Pyrimidine metabolism. Proteins placed by automatic annotation (unreviewed entries).

Sub-pathway: UDP from UMP (UMPK route)
Step 1 of 1: UMP kinase (EC 2.7.4.22). Genes: pyrH (HMPREF9141_2500, F0FA83)
  UMP + ATP = UDP + ADP [RHEA:24400]

Sub-pathway: CTP from UDP
Step 2 of 2: CTP synthase (glutamine hydrolyzing) (EC 6.3.4.2). Genes: pyrG (HMPREF9141_2177, F0F9B0)
  UTP + L-glutamine + ATP + H2O = CTP + L-glutamate + ADP + phosphate + 2 H(+) [RHEA:26426]
  UTP + NH4(+) + ATP = CTP + ADP + phosphate + 2 H(+) [RHEA:16597]
  L-glutamine + H2O = L-glutamate + NH4(+) [RHEA:15889]
